# Sphingolipid metabolism - Shimwellia blattae
KEGG pathway ebt00600
Organism: Shimwellia blattae (Prokaryotes > Bacteria > Enterobacteria > Shimwellia)
Projected from a reference pathway through KEGG orthologs, so not all of it need apply to this organism.
Class: Metabolism > Lipid metabolism

## Reactions
Gangliotriaosylceramide-II3 sulfate => Lactosylceramide sulfate. Gangliotriaosylceramide-II3 sulfate + H2O <=> Lactosylceramide sulfate + N-Acetyl-D-galactosamine (R12963, EC 3.2.1.52). Catalysed by hexosaminidase: EBL_c26920.
Globoside => alpha-D-Galactosyl-(1->4)-beta-D-galactosyl-(1->4)-beta-D-glucosyl-(1<->1)-ceramide. alpha-D-Galactosyl-(1->4)-beta-D-galactosyl-(1->4)-beta-D-glucosyl-(1<->1)-ceramide + N-Acetyl-D-galactosamine <=> Globoside + H2O (R04184, EC 3.2.1.52). Catalysed by hexosaminidase: EBL_c26920.
N-Acetyl-D-galactosaminyl-(N-acetylneuraminyl)-D-galactosyl-D-glucosylceramide => GM3. N-Acetyl-D-galactosaminyl-(N-acetylneuraminyl)-D-galactosyl-D-glucosylceramide + H2O <=> GM3 + N-Acetyl-D-galactosamine (R04586, EC 3.2.1.52). Catalysed by hexosaminidase: EBL_c26920.
GA2 => Lactosylceramide. GA2 + H2O <=> Lactosylceramide + N-Acetyl-D-galactosamine (R03492, EC 3.2.1.52). Catalysed by hexosaminidase: EBL_c26920.
